Pathway: Mycolic acid biosynthesis - Rodentibacter haemolyticus
KEGG pathway rhae00074
Organism: Rodentibacter haemolyticus (Prokaryotes > Bacteria > other Gammaproteobacteria > Rodentibacter)
Genes are placed on KEGG's reference pathway by orthology. The organism may not use every step.
Only part of this genome's gene assignments is listed here.
Class: Metabolism > Lipid metabolism

Mycolic acids are alpha-alkyl, beta-hydroxy long-chain fatty acids, which are essential components of the cell walls of mycobacteria and related bacteria such as Nocardia and Rhodococcus. The structures of mycolic acids are composed of a meromycolic chain and an alpha-branch. Functional groups and carbon chain lengths vary depending on the genus, species and strain levels of bacteria. Corynebacteria also synthesize mycolic acids, called corynomycolic acids, which are shorter and less modified than mycobacterial mycolic acids. In mycobacteria, the biosynthetic pathway starts with de novo synthesis and elongation of fatty acids by FAS I and FAS II, respectively. FAS II products undergo further elongation, desaturation and modification to produce meromycolic acids, while carboxylation of very-long-chain acyl-CoA further elongated by FAS I yields carboxyacyl-CoA (alpha-branch). Mycolic beta-ketoester formed by condensation of the activated meromycolic chain and the carboxylated acyl chain, upon reduction, leads to the mature mycolate, TMM (trehalose monomycolate). Mycolyltransferase (Ag85) then catalyzes the transfer of a mycolate from TMM to the cell wall arabinogalactan and to other TMMs to form mAGP and TDM (trehalose dimycolate), respectively.

Reactions:
* Malonyl-CoA + Acyl-carrier protein => Malonyl-[acyl-carrier protein]. Malonyl-CoA + Acyl-carrier protein <=> CoA + Malonyl-[acyl-carrier protein] (R01626, EC 2.3.1.39). Catalysed by [acyl-carrier-protein] S-malonyltransferase: fabD (IHV77_07775).
